Organism: Mus musculus (translated from human by orthology)
Evidence: text mining, prediction, high-throughput screens or automatic expansion of pathway diagrams; not curated as such by hand

Text-mined or predicted regulation:
1. Transcription factors without a cited paper, each regulates transcription of [this gene product]: Ccnt2 [ENCODE-proximal]; Ctcf, E2f4, Egr1, Ets1, Foxp1, Mitf, Stat1, Tfap2c [PAZAR, DoRothEA confidence D]

Target: Psmg1
Identifier: Q9JK23
Protein name: Proteasome assembly chaperone 1